CDP-diacylglycerol biosynthesis in Aeribacillus pallidus

Class: Phospholipid metabolism. Proteins placed by automatic annotation (unreviewed entries).

Sub-pathway: CDP-diacylglycerol from sn-glycerol 3-phosphate
Step 3 of 3: phosphatidate cytidylyltransferase (EC 2.7.7.41). Genes: AZI98_02370 (A0A165YZD2)
  a 1,2-diacyl-sn-glycero-3-phosphate + CTP + H(+) = a CDP-1,2-diacyl-sn-glycerol + diphosphate [RHEA:16229]
